A KEGG organism pathway
Organism: Aliarcobacter thereius (Prokaryotes > Bacteria > Campylobacterota > Aliarcobacter)
Genes are placed on KEGG's reference pathway by orthology. The organism may not use every step.

Reactions:
* L-Leucine <=> 4-Methyl-2-oxopentanoate. L-Leucine + 2-Oxoglutarate <=> 4-Methyl-2-oxopentanoate + L-Glutamate (R01090, EC 2.6.1.42). Catalysed by branched-chain amino acid aminotransferase: ilvE (ATH_0130).
* Enzyme N6-(dihydrolipoyl)lysine => Enzyme N6-(lipoyl)lysine. Enzyme N6-(dihydrolipoyl)lysine + NAD+ <=> Enzyme N6-(lipoyl)lysine + NADH + H+ (R07618, EC 1.8.1.4). Catalysed by dihydrolipoyl dehydrogenase: lpdA (ATH_0695).
* L-Valine <=> 3-Methyl-2-oxobutanoic acid. L-Valine + 2-Oxoglutarate <=> 3-Methyl-2-oxobutanoic acid + L-Glutamate (R01214, EC 2.6.1.42). Catalysed by branched-chain amino acid aminotransferase: ilvE.
* L-Isoleucine <=> (S)-3-Methyl-2-oxopentanoic acid. L-Isoleucine + 2-Oxoglutarate <=> (S)-3-Methyl-2-oxopentanoic acid + L-Glutamate (R02199, EC 2.6.1.42). Catalysed by branched-chain amino acid aminotransferase: ilvE.

The pathway described above: Valine, leucine and isoleucine degradation - Aliarcobacter thereius
KEGG pathway athr00280
Class: Metabolism > Amino acid metabolism
